MapMan bin: RNA processing > messenger ribonucleoparticle (mRNP) export > TREX-2 mRNP trafficking complex > scaffold component GANP/SAC3
Species: Vanilla planifolia
Database: MapMan bin assignment (PLAZA 5.0)
Identifier: 16.10.2.1
Parent bin: RNA processing > messenger ribonucleoparticle (mRNP) export > TREX-2 mRNP trafficking complex

Genes assigned to this bin (5):
- HPP92_013653
- HPP92_013671
- HPP92_014254
- HPP92_015519
- HPP92_015567
